Dafachronic acid biosynthesis in Rhynochetos jubatus

Class: Steroid hormone biosynthesis. Proteins placed by automatic annotation (unreviewed entries).

Member: cholesterol 7-desaturase (EC 1.14.19.21). Genes: Daf36 (RHYJUB_R07340, A0A7K6RCP4)
  cholesterol + NADH + O2 + H(+) = 7-dehydrocholesterol + NAD(+) + 2 H2O [RHEA:51644]
  cholesterol + NADPH + O2 + H(+) = 7-dehydrocholesterol + NADP(+) + 2 H2O [RHEA:45024]
